# Polyketide sugar unit biosynthesis - Providencia rettgeri
KEGG pathway prg00523
Organism: Providencia rettgeri (Prokaryotes > Bacteria > Enterobacteria > Providencia)
Genes are placed on KEGG's reference pathway by orthology. The organism may not use every step.
Class: Metabolism > Metabolism of terpenoids and polyketides

dTDP-L-Rha biosynthesis, Glc-1P => dTDP-L-Rha (module M00793, partly present):
1. D-Glucose 1-phosphate => dTDP-glucose. dTTP + D-Glucose 1-phosphate <=> Diphosphate + dTDP-glucose (R02328, EC 2.7.7.24). Catalysed by glucose-1-phosphate thymidylyltransferase: rmlA2_1 (RB151_009120), rmlA2_2 (RB151_042150).
2. dTDP-glucose => dTDP-4-oxo-6-deoxy-D-glucose. dTDP-glucose <=> dTDP-4-oxo-6-deoxy-D-glucose + H2O (R06513, EC 4.2.1.46). Catalysed by dTDP-glucose 4,6-dehydratase: rffG_1 (RB151_009110), rffG_2 (RB151_042160).
3. dTDP-4-oxo-6-deoxy-D-glucose => dTDP-4-dehydro-beta-L-rhamnose. Reaction R06514. No gene is listed for this step.
4. dTDP-4-dehydro-beta-L-rhamnose => dTDP-L-rhamnose. Reaction R02777. No gene is listed for this step.
